Isomerases: isomerases altering macromolecular conformation (EC 5.6) in the metabolic network rhea_LACLA of Lactococcus lactis subsp. lactis (strain IL1403) (Streptococcus lactis)

- ADP + H(+) + phosphate <=> ATP + H2O [generic compartment 1]. Genes: L025 or L0267. EC 5.6.2.4
